Organism: Medicago truncatula
Source: MapMan bin assignment (PLAZA 5.0)

Genes assigned to this bin (2):
- Medtr1g066870
- Medtr7g100700

MapMan bin: Cytoskeleton organisation > microtubular network > microtubule dynamics > microtubule (MT) plus-end-tracking > MT plus-end-tracking protein (GPT)
Identifier: 20.1.5.1.2
Parent bin: Cytoskeleton organisation > microtubular network > microtubule dynamics > microtubule (MT) plus-end-tracking
